Gluconeogenesis in Jeongeupia USM3

Genome GCF_001808185.1 (Betaproteobacteria); 2 of 6 orthologous groups present.

- PpsA, Phosphoenolpyruvate synthase/pyruvate phosphate dikinase (COG0574; EC 2.7.9.1;EC 2.7.9.2): BJP62_RS01445 (WP_070525795.1, 800 aa)
- SuhB, Archaeal fructose-1,6-bisphosphatase (COG0483; EC 3.1.3.11): BJP62_RS01555 (WP_070525826.1, 261 aa), BJP62_RS03295 (WP_070526481.1, 260 aa), BJP62_RS10615 (WP_308417864.1, 265 aa)
Not found in this genome: PckA (COG1866), PckG (COG1274), Fbp (COG0158), FbpC (COG3855)
